Organism: Petunia axillaris
Source: MapMan bin assignment (PLAZA 5.0)

Genes assigned to this bin (1):
- Peaxi162Scf00038g02114

MapMan bin: Multi-process regulation > ppGpp (hyperphosphorylated guanylate) signalling > bifunctional ppGpp synthetase and hydrolase (RSH)
Identifier: 27.13.2
Parent bin: Multi-process regulation > ppGpp (hyperphosphorylated guanylate) signalling
